Phosphatidylcholine biosynthesis in Setaria viridis

Class: Phospholipid metabolism. Proteins placed by automatic annotation (unreviewed entries).

Member: phosphatidyl-N-methylethanolamine N-methyltransferase (EC 2.1.1.71). Genes: SEVIR_1G234400v2 (A0A4U6WCN9)
  a 1,2-diacyl-sn-glycero-3-phospho-N-methylethanolamine + S-adenosyl-L-methionine = a 1,2-diacyl-sn-glycero-3-phospho-N,N-dimethylethanolamine + S-adenosyl-L-homocysteine + H(+) [RHEA:32735]
  a 1,2-diacyl-sn-glycero-3-phospho-N,N-dimethylethanolamine + S-adenosyl-L-methionine = a 1,2-diacyl-sn-glycero-3-phosphocholine + S-adenosyl-L-homocysteine + H(+) [RHEA:32739]
